Nicotinate and nicotinamide metabolism in unclassified Blautia (metagenomic species pangenome msp_1385)
Subsystem of Gut microbiome atlas model msp_1385, a genome-scale metabolic model of unclassified Blautia (metagenomic species pangenome msp_1385). It holds 9 reactions.
The model file names no subsystems; reactions are grouped by the subsystem or pathway that their identifiers have in BiGG, VMH, KEGG or MetaCyc, so a group may be only a fragment of its pathway.

- H2O + NAD → AMP + Nicotinamide ribonucleotide in the cytosol. NAD+ phosphohydrolase (EC 3.6.1.22, 3.6.1.9), no gene assigned.
- H2O + Nicotinamide ribonucleotide → NH3 + Nicotinate ribonucleotide in the cytosol. Nicotinamide-D-ribonucleotide amidohydrolase (EC 3.5.1.42), no gene assigned.
- PPi + Nicotinate ribonucleotide ⇌ H+ + PRPP + Niacin in the cytosol. Nicotinate D-ribonucleotide:pyrophosphate phosphoribosyltransferase (EC 2.4.2.11), no gene assigned.
- ATP + Nicotinate ribonucleotide ⇌ PPi + Deamido-NAD in the cytosol. ATP:nicotinamide-nucleotide adenylyltransferase (EC 2.7.7.1, 2.7.7.18), no gene assigned.
- H2O + ATP + L-Glutamine + Deamido-NAD → NAD + PPi + AMP + L-Glutamate in the cytosol. Deamido-NAD+:L-glutamine amido-ligase (AMP-forming) (EC 6.3.5.1), no gene assigned.
- H2O + Deamido-NAD → AMP + Nicotinate ribonucleotide in the cytosol. Deamino-NAD+ nucleotidohydrolase (EC 3.6.1.9, 3.6.1.22), no gene assigned.
- H2O + Nicotinate ribonucleotide → Phosphate + H+ + Nicotinate D-ribonucleoside in the cytosol. Nicotinate D-ribonucleotide phosphohydrolase (EC 3.1.3.5), no gene assigned.
- H2O + Nicotinamide ribonucleotide → Phosphate + H+ + N-Ribosylnicotinamide in the cytosol. Nicotinamide ribonucleotide phosphohydrolase (EC 3.1.3.5), no gene assigned.
- ATP + NAD → NADP + ADP in the cytosol. ATP:NAD+ 2'-phosphotransferase (EC 2.7.1.23), no gene assigned.